Taurine and hypotaurine metabolism - Oscillibacter hominis
KEGG pathway ohi00430
Organism: Oscillibacter hominis (Prokaryotes > Bacteria > Clostridia > Oscillibacter)
Derived from the reference map by orthology, which does not show that the pathway is active here.
Only part of this genome's gene assignments is listed here.
Class: Metabolism > Metabolism of other amino acids

## Reactions
- Acetyl-CoA <=> Acetyl phosphate. Acetyl-CoA + Orthophosphate <=> CoA + Acetyl phosphate (R00230, EC 2.3.1.8). Catalysed by phosphate acetyltransferase: pta (H8790_12585).

## Modules complete in this genome
- Phosphate acetyltransferase-acetate kinase pathway, acetyl-CoA => acetate (M00579)
